Protein homeostasis > ubiquitin-proteasome system > N-degron pathways > Pro/N-degron pathway > GID ubiquitination complex > N-recognin component GID4/GID10
Sorghum bicolor, MapMan bin assignment (PLAZA 5.0)

Identifier: 19.2.1.3.1.4
Parent bin: Protein homeostasis > ubiquitin-proteasome system > N-degron pathways > Pro/N-degron pathway > GID ubiquitination complex

Genes assigned to this bin (1):
- LOC8073312 (glucose-induced degradation protein 4 homolog)
